MapMan bin: DNA damage response > DNA repair polymerase activities
Species: Chara braunii
Database: MapMan bin assignment (PLAZA 5.0)
Identifier: 14.2
Parent bin: DNA damage response
Child terms with annotated genes: DNA damage response > DNA repair polymerase activities > DNA polymerase eta (POLH) (2); DNA damage response > DNA repair polymerase activities > DNA polymerase theta (TEB) (1); DNA damage response > DNA repair polymerase activities > DNA polymerase kappa (POLK) (1); DNA damage response > DNA repair polymerase activities > DNA polymerase lambda (POLL) (2); DNA damage response > DNA repair polymerase activities > DNA polymerase (REV1) (1); DNA damage response > DNA repair polymerase activities > DNA polymerase zeta heterodimer (1)

DNA damage response > DNA repair polymerase activities > DNA polymerase eta (POLH) (2):
CBR_g20120, CBR_g30567

DNA damage response > DNA repair polymerase activities > DNA polymerase theta (TEB) (1):
CBR_g1000

DNA damage response > DNA repair polymerase activities > DNA polymerase kappa (POLK) (1):
CBR_g41215

DNA damage response > DNA repair polymerase activities > DNA polymerase lambda (POLL) (2):
CBR_g48616, CBR_g3482

DNA damage response > DNA repair polymerase activities > DNA polymerase (REV1) (1):
CBR_g29916

DNA damage response > DNA repair polymerase activities > DNA polymerase zeta heterodimer (1):
CBR_g26315
